A KEGG organism pathway
Organism: Allobosea sp. Tri-49 (Prokaryotes > Bacteria > Alphaproteobacteria > Allobosea)
Projected from a reference pathway through KEGG orthologs, so not all of it need apply to this organism.

Genes
BLM15_10865: hypothetical protein [K01745; EC 4.3.1.3]
BLM15_15545: histidine ammonia-lyase [K01745; EC 4.3.1.3]
BLM15_21300: histidine ammonia-lyase [K01745; EC 4.3.1.3]
BLM15_24355: hypothetical protein [K01745; EC 4.3.1.3]
BLM15_14390: ceramide glucosyltransferase [K00720; EC 2.4.1.80]

Name of this pathway: Cornified envelope formation - Allobosea sp. Tri-49
KEGG pathway boi04382
Class: Organismal Systems > Development and regeneration
